AGORA2 Anaerococcus senegalensis JC48: Tryptophan metabolism
Organism: Anaerococcus senegalensis JC48
4 reactions and 2 genes.

reaction | equation | compartment | EC | gene rule | PMID
ACACT1r: Acetyl Coenzyme A C-Acetyltransferase | 2 Acetyl-CoA ⇌ Acetoacetyl-CoA + CoA | cytosol | 2.3.1.9 | ASHG_RS01415 or ASHG_RS01415 | -
ANS: anthranilate synthase | chorismate + L-glutamine → anthranilate + L-glutamate + H+ + Pyruvate | cytosol | 4.1.3.27 | ASHG_RS03030 and unknown gene | -
TRPAS2: Tryptophanase (L-tryptophan) | H2O + L-tryptophan ⇌ Indole + Ammonium + Pyruvate | cytosol | 4.1.99.1 | - | -
ANS2: anthranilate synthase 2 | chorismate + Ammonium → anthranilate + H2O + H+ + Pyruvate | cytosol | 4.1.3.27 | ASHG_RS03030 and unknown gene | -

Genes: ASHG_RS01415, ASHG_RS03030